Organism: Flavobacterium chungangense. Proteins placed by automatic annotation (unreviewed entries).

Sub-pathway: protoheme from protoporphyrin-IX
Step 1 of 1: protoporphyrin ferrochelatase (EC 4.98.1.1); coproporphyrin ferrochelatase (EC 4.99.1.9). Genes: hemH (FLACHUCJ7_00698, A0A6V6YQR4)
  heme b + 2 H(+) = protoporphyrin IX + Fe(2+) [RHEA:22584]
  Fe-coproporphyrin III + 2 H(+) = coproporphyrin III + Fe(2+) [RHEA:49572]

Pathway: protoheme biosynthesis (porphyrin-containing compound metabolism) in Flavobacterium chungangense.
